D-ribose degradation in Murinocardiopsis flavida

Class: Carbohydrate metabolism. Proteins placed by automatic annotation (unreviewed entries).

Sub-pathway: D-ribose 5-phosphate from beta-D-ribopyranose
Step 2 of 2: ribokinase (EC 2.7.1.15). Genes: rbsK (CLV63_105287, A0A2P8DN36)
  D-ribose + ATP = D-ribose 5-phosphate + ADP + H(+) [RHEA:13697]
